MapMan bin: Cell cycle organisation > mitosis and meiosis > meiotic recombination > DNA strand exchange > RPA presynaptic filament assembly factor complex > component RPA3
Species: Cardamine hirsuta
Database: MapMan bin assignment (PLAZA 5.0)
Identifier: 13.3.5.4.4.3
Parent bin: Cell cycle organisation > mitosis and meiosis > meiotic recombination > DNA strand exchange > RPA presynaptic filament assembly factor complex

Genes assigned to this bin (2):
- CARHR162450
- CARHR225430
